Organism: Listeria grandensis FSL F6-0971. Proteins placed by automatic annotation (unreviewed entries).

Member: glycine hydroxymethyltransferase (EC 2.1.2.1). Genes: glyA (PGRAN_05471, W7BUY5)
  (6R)-5,10-methylene-5,6,7,8-tetrahydrofolate + glycine + H2O = (6S)-5,6,7,8-tetrahydrofolate + L-serine [RHEA:15481]
Member: methenyltetrahydrofolate cyclohydrolase (EC 3.5.4.9); methylenetetrahydrofolate dehydrogenase (NADP(+)) (EC 1.5.1.5). Genes: folD (PGRAN_03410, W7BPC3)
  (6R)-5,10-methenyltetrahydrofolate + H2O = (6R)-10-formyltetrahydrofolate + H(+) [RHEA:23700]
  (6R)-5,10-methylene-5,6,7,8-tetrahydrofolate + NADP(+) = (6R)-5,10-methenyltetrahydrofolate + NADPH [RHEA:22812]
Other members. Genes: PGRAN_13793 (W7B7U0)

Pathway: tetrahydrofolate interconversion (one-carbon metabolism) in Listeria grandensis FSL F6-0971.
